(S)-3-hydroxy-3-methylglutaryl-CoA degradation in Dromas ardeola

Class: Metabolic intermediate metabolism. Proteins placed by automatic annotation (unreviewed entries).

Sub-pathway: acetoacetate from (S)-3-hydroxy-3-methylglutaryl-CoA
Step 1 of 1: hydroxymethylglutaryl-CoA lyase (EC 4.1.3.4). Genes: Hmgcl (DROARD_R07647, A0A7K5XWA9), Hmgcll1 (DROARD_R07077, A0A7K5Y384)
  (3S)-3-hydroxy-3-methylglutaryl-CoA = acetoacetate + acetyl-CoA [RHEA:24404]
